A KEGG organism pathway
Organism: Streptomyces qaidamensis (Prokaryotes > Bacteria > Actinomycetota > Streptomyces)
Projected from a reference pathway through KEGG orthologs, so not all of it need apply to this organism.

## Reaction sequence 1 (genes listed for only part of it)
Step 1: GTP => Formamidopyrimidine nucleoside triphosphate. GTP + H2O <=> Formamidopyrimidine nucleoside triphosphate (R00428, EC 3.5.4.16). Catalysed by GTP cyclohydrolase IA: A4E84_22690.
Step 2: Formamidopyrimidine nucleoside triphosphate => 2,5-Diaminopyrimidine nucleoside triphosphate. Formamidopyrimidine nucleoside triphosphate + H2O <=> 2,5-Diaminopyrimidine nucleoside triphosphate + Formate (R05046, EC 3.5.4.16). Catalysed by GTP cyclohydrolase IA: A4E84_22690.
Step 3: 2,5-Diaminopyrimidine nucleoside triphosphate <=> 2,5-Diamino-6-(5'-triphosphoryl-3',4'-trihydroxy-2'-oxopentyl)-amino-4-oxopyrimidine (R05048, EC 3.5.4.16). Catalysed by GTP cyclohydrolase IA: A4E84_22690.
Step 4: 2,5-Diamino-6-(5'-triphosphoryl-3',4'-trihydroxy-2'-oxopentyl)-amino-4-oxopyrimidine => 7,8-Dihydroneopterin 3'-triphosphate. 7,8-Dihydroneopterin 3'-triphosphate + H2O <=> 2,5-Diamino-6-(5'-triphosphoryl-3',4'-trihydroxy-2'-oxopentyl)-amino-4-oxopyrimidine (R04639, EC 3.5.4.16). Catalysed by GTP cyclohydrolase IA: A4E84_22690.
Step 5: 7,8-Dihydroneopterin 3'-triphosphate => Dihydroneopterin phosphate. Reaction R04638. No gene is listed for this step.
Step 6: Dihydroneopterin phosphate => 7,8-Dihydroneopterin. Reaction R04621. No gene is listed for this step.
  Alternative to steps 5-6: 7,8-Dihydroneopterin 3'-triphosphate => 7,8-Dihydroneopterin. 7,8-Dihydroneopterin 3'-triphosphate + 3 H2O <=> 7,8-Dihydroneopterin + 3 Orthophosphate (R04620, EC 3.1.3.1). Catalysed by alkaline phosphatase D: A4E84_01790, A4E84_06260, A4E84_10675, A4E84_13580.
Step 7: 7,8-Dihydroneopterin => 6-(Hydroxymethyl)-7,8-dihydropterin. 7,8-Dihydroneopterin <=> Glycolaldehyde + 6-(Hydroxymethyl)-7,8-dihydropterin (R03504, EC 4.1.2.25). Catalysed by 7,8-dihydroneopterin aldolase/epimerase/oxygenase: A4E84_22705.
Step 8: 6-(Hydroxymethyl)-7,8-dihydropterin => 6-Hydroxymethyl-7,8-dihydropterin diphosphate. ATP + 6-(Hydroxymethyl)-7,8-dihydropterin <=> AMP + 6-Hydroxymethyl-7,8-dihydropterin diphosphate (R03503, EC 2.7.6.3). Catalysed by 2-amino-4-hydroxy-6-hydroxymethyldihydropteridine diphosphokinase: A4E84_22700.
Step 9: From the product of step 7: 6-(Hydroxymethyl)-7,8-dihydropterin => Dihydropteroate. 6-(Hydroxymethyl)-7,8-dihydropterin + 4-Aminobenzoate <=> Dihydropteroate + H2O (R03066, EC 2.5.1.15). Catalysed by dihydropteroate synthase: A4E84_22715, A4E84_39285.
Step 10: From the product of step 8: 6-Hydroxymethyl-7,8-dihydropterin diphosphate => Dihydropteroate. 6-Hydroxymethyl-7,8-dihydropterin diphosphate + 4-Aminobenzoate <=> Diphosphate + Dihydropteroate (R03067, EC 2.5.1.15). Catalysed by dihydropteroate synthase: A4E84_22715, A4E84_39285.
Step 11: Dihydropteroate => Dihydrofolate. ATP + Dihydropteroate + L-Glutamate <=> ADP + Orthophosphate + Dihydrofolate (R02237, EC 6.3.2.12, 6.3.2.17). Catalysed by dihydrofolate synthase / folylpolyglutamate synthase: A4E84_13690.
Step 12: Dihydrofolate <=> Tetrahydrofolate. Reaction R00936 or R00939. No gene is listed for this step.

## Reaction sequence 2 (genes listed for only part of it)
Step 1: GTP => (8S)-3',8-Cyclo-7,8-dihydroguanosine 5'-triphosphate. GTP + S-Adenosyl-L-methionine + Reduced acceptor <=> (8S)-3',8-Cyclo-7,8-dihydroguanosine 5'-triphosphate + 5'-Deoxyadenosine + L-Methionine + Acceptor (R09394, EC 4.1.99.22). Catalysed by GTP 3',8-cyclase: A4E84_05430, A4E84_09190.
Step 2: (8S)-3',8-Cyclo-7,8-dihydroguanosine 5'-triphosphate => Precursor Z. (8S)-3',8-Cyclo-7,8-dihydroguanosine 5'-triphosphate + H2O <=> Precursor Z + Diphosphate (R11372, EC 4.6.1.17). Catalysed by cyclic pyranopterin monophosphate synthase: A4E84_16740.
Step 3: Precursor Z => Molybdopterin. Precursor Z + 2 Thiocarboxy-[sulfur-carrier protein] <=> Molybdopterin + 2 Sulfur-carrier protein (R09395, EC 2.8.1.12). Catalysed by molybdopterin synthase catalytic subunit: A4E84_05435, A4E84_26670.
Step 4: Molybdopterin => Adenylated molybdopterin. Reaction R09726. No gene is listed for this step.
Step 5: Adenylated molybdopterin => Molybdoenzyme molybdenum cofactor. Adenylated molybdopterin + Molybdate <=> Molybdoenzyme molybdenum cofactor + AMP + H2O (R09735, EC 2.10.1.1). Catalysed by molybdopterin molybdotransferase: A4E84_16745, A4E84_20710.

## Further reactions
  GTP => 2,5-Diamino-6-(5-phospho-D-ribosylamino)pyrimidin-4(3H)-one. GTP + 4 H2O <=> Formate + 2,5-Diamino-6-(5-phospho-D-ribosylamino)pyrimidin-4(3H)-one + 2 Orthophosphate (R00425, EC 3.5.4.25). Catalysed by GTP cyclohydrolase II: A4E84_18990, A4E84_34030; 3,4-dihydroxy 2-butanone 4-phosphate synthase / GTP cyclohydrolase II: A4E84_07100.
  7,8-Dihydroneopterin => 7,8-Dihydroxanthopterin. 7,8-Dihydroneopterin + Oxygen <=> 7,8-Dihydroxanthopterin + Formate + Glycolaldehyde (R11037, EC 1.13.11.81). Catalysed by 7,8-dihydroneopterin aldolase/epimerase/oxygenase: A4E84_22705.
  7,8-Dihydroneopterin <=> 7,8-Dihydromonapterin (R11073, EC 5.1.99.8). Catalysed by 7,8-dihydroneopterin aldolase/epimerase/oxygenase: A4E84_22705.
  Tetrahydrofolate <=> THF-L-glutamate. ATP + Tetrahydrofolate + L-Glutamate <=> ADP + Orthophosphate + THF-L-glutamate (R00942, EC 6.3.2.17). Catalysed by dihydrofolate synthase / folylpolyglutamate synthase: A4E84_13690.
  4a-Hydroxytetrahydrobiopterin => Dihydrobiopterin. 4a-Hydroxytetrahydrobiopterin <=> Dihydrobiopterin + H2O (R04734, EC 4.2.1.96). Catalysed by 4a-hydroxytetrahydrobiopterin dehydratase: A4E84_33620.
  Chorismate => 4-Amino-4-deoxychorismate. Chorismate + L-Glutamine <=> 4-Amino-4-deoxychorismate + L-Glutamate (R01716, EC 2.6.1.85). Catalysed by para-aminobenzoate synthetase component II: A4E84_20550; para-aminobenzoate synthetase component I: A4E84_07640, A4E84_25005.
  THF-polyglutamate <=> THF-polyglutamate. ATP + THF-polyglutamate(n) + L-Glutamate <=> ADP + Orthophosphate + THF-polyglutamate(n+1) (R04241, EC 6.3.2.17). Catalysed by dihydrofolate synthase / folylpolyglutamate synthase: A4E84_13690.

The pathway described above: Folate biosynthesis - Streptomyces qaidamensis
KEGG pathway stsi00790
Class: Metabolism > Metabolism of cofactors and vitamins
